Pyruvate metabolism in Reyranella soli NBRC 108950
Subsystem of AGORA2 Reyranella soli NBRC 108950, a genome-scale metabolic model of Reyranella soli NBRC 108950, version 2.01. It holds 17 reactions and 37 genes.

- Aminoacetaldehyde + H2O + NAD+ <=> Glycine + 2 H+ + NADH in the cytosol. aldehyde dehydrogenase (aminoacetaldehyde, nad[c]) (EC 1.2.1.3), encoded by Reyranella_soli_NBRC_108950__.RAST.CDS.5570 or Reyranella_soli_NBRC_108950__.RAST.CDS.1280 or Reyranella_soli_NBRC_108950__.RAST.CDS.1279 or Reyranella_soli_NBRC_108950__.RAST.CDS.4915 or Reyranella_soli_NBRC_108950__.RAST.CDS.5894.
- Acetyl-CoA + Carboxybiotin-carboxyl-carrier protein => Holocarboxylase (biotin covalent bound to Lys residue of apoC) + Malonyl-CoA in the cytosol. Acetyl-CoA:carbon-dioxide ligase (ADP-forming) (EC 6.4.1.2), encoded by Reyranella_soli_NBRC_108950__.RAST.CDS.7495 and Reyranella_soli_NBRC_108950__.RAST.CDS.7416.
- CO2 + NADH + Succinyl-CoA => 2-Oxoglutarate + CoA + NAD+ in the cytosol. 2-Oxogluterate synthase (EC 1.2.4.2, 1.8.1.4, 2.3.1.61), encoded by Reyranella_soli_NBRC_108950__.RAST.CDS.7244 or Reyranella_soli_NBRC_108950__.RAST.CDS.7012 or Reyranella_soli_NBRC_108950__.RAST.CDS.7243.
- D-Glyceraldehyde + H+ + NADH <=> Glycerol + NAD+ in the cytosol. alcohol dehydrogenase (glycerol) (EC 1.1.1.1), encoded by Reyranella_soli_NBRC_108950__.RAST.CDS.8297 or Reyranella_soli_NBRC_108950__.RAST.CDS.5332 or Reyranella_soli_NBRC_108950__.RAST.CDS.4360 or Reyranella_soli_NBRC_108950__.RAST.CDS.2781 or Reyranella_soli_NBRC_108950__.RAST.CDS.8859 or Reyranella_soli_NBRC_108950__.RAST.CDS.3212 or Reyranella_soli_NBRC_108950__.RAST.CDS.2885 or Reyranella_soli_NBRC_108950__.RAST.CDS.3926 or Reyranella_soli_NBRC_108950__.RAST.CDS.3566 or Reyranella_soli_NBRC_108950__.RAST.CDS.4271 or Reyranella_soli_NBRC_108950__.RAST.CDS.3615 or Reyranella_soli_NBRC_108950__.RAST.CDS.1382.
- (S)-lactaldehyde + NADP+ <=> H+ + methylglyoxal + NADPH in the cytosol. (S)-Lactaldehyde:NADP+ oxidoreductase (EC 1.1.1.283, 1.2.1.49), encoded by Reyranella_soli_NBRC_108950__.RAST.CDS.7181.
- Reduced glutathione + methylglyoxal => (R)-S-lactoylglutathionate(1-) in the cytosol. Lactoylglutathione Lyase (EC 4.4.1.5), encoded by Reyranella_soli_NBRC_108950__.RAST.CDS.2072 or Reyranella_soli_NBRC_108950__.RAST.CDS.3239.
- H2O + (R)-S-lactoylglutathionate(1-) => Reduced glutathione + H+ + D-lactate in the cytosol. Hydroxyacylglutathione Hydrolase (EC 3.1.2.6), encoded by Reyranella_soli_NBRC_108950__.RAST.CDS.1778 or Reyranella_soli_NBRC_108950__.RAST.CDS.7720.
- D-lactate + NAD+ <=> H+ + NADH + Pyruvate in the cytosol. D-Lactate Dehydrogenase (EC 1.1.1.28), no gene assigned.
- H2O + Pyruvate + Ubiquinone-8 => Acetate + CO2 + Ubiquinol-8 in the cytosol. pyruvate oxidase (EC 1.2.2.2), encoded by Reyranella_soli_NBRC_108950__.RAST.CDS.325 or Reyranella_soli_NBRC_108950__.RAST.CDS.4658.
- Acetate + ATP <=> Acetyl phosphate + ADP in the cytosol. acetate kinase (EC 2.7.2.1), encoded by Reyranella_soli_NBRC_108950__.RAST.CDS.536.
- Acetyl phosphate + H2O => Acetate + H+ + phosphate in the cytosol. acylphosphatase (2) (EC 3.6.1.7), encoded by Reyranella_soli_NBRC_108950__.RAST.CDS.2375.
- Acetyl-CoA + phosphate <=> Acetyl phosphate + CoA in the cytosol. phosphotransacetylase (EC 2.3.1.8), encoded by Reyranella_soli_NBRC_108950__.RAST.CDS.534.
- 2 Ferricytochrome c + L-lactate => 2 Ferrocytochrome C + 2 H+ + Pyruvate in the cytosol. L-Lactate dehydrogenase, irreversible, encoded by Reyranella_soli_NBRC_108950__.RAST.CDS.414 or Reyranella_soli_NBRC_108950__.RAST.CDS.453.
- L-lactate + Ubiquinone-8 => Pyruvate + Ubiquinol-8 in the cytosol. L-Lactate dehydrogenase (ubiquinone) (EC 1.1.2.3), encoded by Reyranella_soli_NBRC_108950__.RAST.CDS.453 or Reyranella_soli_NBRC_108950__.RAST.CDS.414.
- L-lactate + Menaquinone 8 => Menaquinol 8 + Pyruvate in the cytosol. L-Lactate dehydrogenase (menaquinone) (EC 1.1.2.3), encoded by Reyranella_soli_NBRC_108950__.RAST.CDS.414 or Reyranella_soli_NBRC_108950__.RAST.CDS.453.
- L-malate + NADP+ => CO2 + NADPH + Pyruvate in the cytosol. Malic Enzyme (NADP) (EC 1.1.1.40), encoded by Reyranella_soli_NBRC_108950__.RAST.CDS.2377 or Reyranella_soli_NBRC_108950__.RAST.CDS.7312.
- CO2 + H2O + Phosphoenolpyruvate => H+ + Oxaloacetate + phosphate in the cytosol. phosphoenolpyruvate carboxylase (EC 4.1.1.31), encoded by Reyranella_soli_NBRC_108950__.RAST.CDS.5491.

Genes: Reyranella_soli_NBRC_108950__.RAST.CDS.5570, Reyranella_soli_NBRC_108950__.RAST.CDS.1280, Reyranella_soli_NBRC_108950__.RAST.CDS.1279, Reyranella_soli_NBRC_108950__.RAST.CDS.4915, Reyranella_soli_NBRC_108950__.RAST.CDS.5894, Reyranella_soli_NBRC_108950__.RAST.CDS.7495, Reyranella_soli_NBRC_108950__.RAST.CDS.7416, Reyranella_soli_NBRC_108950__.RAST.CDS.536, Reyranella_soli_NBRC_108950__.RAST.CDS.2375, Reyranella_soli_NBRC_108950__.RAST.CDS.7244, Reyranella_soli_NBRC_108950__.RAST.CDS.7012, Reyranella_soli_NBRC_108950__.RAST.CDS.7243, Reyranella_soli_NBRC_108950__.RAST.CDS.8297, Reyranella_soli_NBRC_108950__.RAST.CDS.5332, Reyranella_soli_NBRC_108950__.RAST.CDS.4360, Reyranella_soli_NBRC_108950__.RAST.CDS.2781, Reyranella_soli_NBRC_108950__.RAST.CDS.8859, Reyranella_soli_NBRC_108950__.RAST.CDS.3212, Reyranella_soli_NBRC_108950__.RAST.CDS.2885, Reyranella_soli_NBRC_108950__.RAST.CDS.3926, Reyranella_soli_NBRC_108950__.RAST.CDS.3566, Reyranella_soli_NBRC_108950__.RAST.CDS.4271, Reyranella_soli_NBRC_108950__.RAST.CDS.3615, Reyranella_soli_NBRC_108950__.RAST.CDS.1382, Reyranella_soli_NBRC_108950__.RAST.CDS.1778, Reyranella_soli_NBRC_108950__.RAST.CDS.7720, Reyranella_soli_NBRC_108950__.RAST.CDS.7181, Reyranella_soli_NBRC_108950__.RAST.CDS.2072, Reyranella_soli_NBRC_108950__.RAST.CDS.3239, Reyranella_soli_NBRC_108950__.RAST.CDS.414, Reyranella_soli_NBRC_108950__.RAST.CDS.453, Reyranella_soli_NBRC_108950__.RAST.CDS.2377, Reyranella_soli_NBRC_108950__.RAST.CDS.7312, Reyranella_soli_NBRC_108950__.RAST.CDS.325, Reyranella_soli_NBRC_108950__.RAST.CDS.4658, Reyranella_soli_NBRC_108950__.RAST.CDS.5491, Reyranella_soli_NBRC_108950__.RAST.CDS.534